# RNA processing > RNA modification > mRNA methylation > N6-methyladenosine demethylation > demethylase (ALKBH9)

Organism: Aquilegia oxysepala
Source: MapMan bin assignment (PLAZA 5.0)

Genes assigned to this bin (4):
Aqoxy4G00078 Aqoxy6G00179 Aqoxy6G01563 Aqoxy7G00033

Identifier: 16.5.8.3.1
Parent bin: RNA processing > RNA modification > mRNA methylation > N6-methyladenosine demethylation
